Organism: Hymenobacter taeanensis. Proteins placed by automatic annotation (unreviewed entries).

Member: acyl phosphate:glycerol-3-phosphate acyltransferase (EC 2.3.1.275). Genes: plsY (HMJ29_09715, A0A6M6BGP9)
  an acyl phosphate + sn-glycerol 3-phosphate = a 1-acyl-sn-glycero-3-phosphate + phosphate [RHEA:34075]
Member: phosphate acyltransferase (EC 2.3.1.274). Genes: plsX (HMJ29_15890, A0A6M6BJT6)
  a fatty acyl-[ACP] + phosphate = an acyl phosphate + holo-[ACP] [RHEA:42292]

Pathway: phospholipid metabolism (lipid metabolism) in Hymenobacter taeanensis.
